Organism: Rhodoferax aquaticus. Proteins placed by automatic annotation (unreviewed entries).

Sub-pathway: GMP from XMP (L-Gln route)
Step 1 of 1: GMP synthase (glutamine-hydrolyzing) (EC 6.3.5.2). Genes: guaA (EXZ61_09670, A0A515EP34)
  XMP + L-glutamine + ATP + H2O = GMP + L-glutamate + AMP + diphosphate + 2 H(+) [RHEA:11680]

Pathway: GMP biosynthesis (purine metabolism) in Rhodoferax aquaticus.
